Gut microbiome atlas model msp_0764: Lysine biosynthesis
Organism: unclassified Alistipes (metagenomic species pangenome msp_0764)
14 reactions.
The model file names no subsystems; reactions are grouped by the subsystem or pathway that their identifiers have in BiGG, VMH, KEGG or MetaCyc, so a group may be only a fragment of its pathway.

reaction | equation | compartment | EC | gene rule | PMID
L-2-Aminoadipate:2-oxoglutarate aminotransferase | 2-Oxoglutarate + L-2-Aminoadipate ⇌ L-Glutamate + 2-Oxoadipate | cytosol | 2.6.1.39 | - | -
Acetyl-L,L-diaminopimelate aminotransferase | 2-Oxoglutarate + N-acetyl-LL-2,6-diaminopimelate ⇌ L-Glutamate + L-2-Acetamido-6-oxopimelate | cytosol | 2.6.1.- | - | -
N-Succinyl-L-2,6-diaminoheptanedioate:2-ocoglytarate | 2-Oxoglutarate + N-Succinyl-L-2,6-diaminopimelate ⇌ L-Glutamate + N-Succinyl-L-2-amino-6-oxopimelate | cytosol | 2.6.1.17 | - | -
Succinyl-CoA:2,3,4,5-tetrahydropyridine-2,6-dicarboxylate | CoA + N-Succinyl-L-2-amino-6-oxopimelate → H2O + Succinyl-CoA + tetrahydrodipicolinate | cytosol | 2.3.1.117 | - | -
2,3,4,5-Tetrahydrodipicolinate:NAD+ oxidoreductase | NAD + tetrahydrodipicolinate ⇌ NADH + H+ + Dihydrodipicolinate | cytosol | 1.3.1.26 | - | -
2,3,4,5-Tetrahydrodipicolinate:NADP+ oxidoreductase | NADP + tetrahydrodipicolinate ⇌ NADPH + H+ + Dihydrodipicolinate | cytosol | 1.3.1.26 | - | -
Acetyl-CoA:L-2,3,4,5-tetrahydrodipicolinate N2-acetyltransferase | H2O + Acetyl-CoA + tetrahydrodipicolinate ⇌ CoA + L-2-Acetamido-6-oxopimelate | cytosol | 2.3.1.89 | - | -
N6-Acetyl-LL-2,6-diaminoheptanedioate amidohydrolase | H2O + N-acetyl-LL-2,6-diaminopimelate → Acetate + LL-2,6-Diaminopimelate | cytosol | 3.5.1.47 | - | -
N-Succinyl-LL-2,6-diaminoheptanedioate amidohydrolase | H2O + N-Succinyl-L-2,6-diaminopimelate ⇌ Succinate + LL-2,6-Diaminopimelate | cytosol | 3.5.1.18 | - | -
LL-2,6-Diaminoheptanedioate 2-epimerase | LL-2,6-Diaminopimelate ⇌ meso-2,6-Diaminopimelate | cytosol | 5.1.1.7 | - | -
meso-2,6-Diaminoheptanedioate carboxy-lyase | H+ + meso-2,6-Diaminopimelate → CO2 + L-Lysine | cytosol | 4.1.1.20 | - | -
UDP-N-acetylmuramoyl-L-alanyl-D-glutamate:meso-2,6- | ATP + meso-2,6-Diaminopimelate + UDP-N-acetylmuramoyl-L-alanyl-D-glutamate → ADP + Phosphate + H+ + UDP-N-acetylmuramoyl-L-alanyl-D-gamma-glutamyl-meso-2-6-diaminopimelate | cytosol | 6.3.2.13 | - | -
UDP-N-acetylmuramoyl-L-alanyl-D-glutamyl-meso-2,6- | ATP + Ala-Ala + UDP-N-acetylmuramoyl-L-alanyl-D-gamma-glutamyl-meso-2-6-diaminopimelate → ADP + Phosphate + H+ + UDP-N-acetylmuramoyl-L-alanyl-D-glutamyl-6-carboxy-L-lysyl-D-alanyl- D-alanine | cytosol | 6.3.2.10, 6.3.2.15 | - | -
LL-2,6-diaminoheptanedioate:2-oxoglutarate aminotransferase | 2-Oxoglutarate + LL-2,6-Diaminopimelate → H2O + L-Glutamate + H+ + tetrahydrodipicolinate | cytosol | 2.6.1.83 | - | -